Organism: Lotus japonicus
Source: MapMan bin assignment (MapMan store resource 543)

Component POP1 (2):
lotjagi3g1v0302000, lotjagi4g1v0245400

Component RPP30/POP2 (1):
lotjagi3g1v0277400

Component RPP38/POP3 (1):
lotjagi5g1v0237900

Component RPP29/POP4 (1):
lotjagi2g1v0448500

Component RPP14/POP5 (1):
lotjagi1g1v0127900

Component RPP25/POP6 or RPP20/POP7 (2):
lotjagi1g1v0314600, lotjagi5g1v0003300

Component RPP21 (1):
lotjagi2g1v0434300

MapMan bin: RNA processing > RNA modification > RNA 5'-end processing > RNA-dependent RNase P complex
Identifier: 16.2.1.2
Parent bin: RNA processing > RNA modification > RNA 5'-end processing
Child terms with annotated genes: RNA processing > RNA modification > RNA 5'-end processing > RNA-dependent RNase P complex > component POP1 (2); RNA processing > RNA modification > RNA 5'-end processing > RNA-dependent RNase P complex > component RPP30/POP2 (1); RNA processing > RNA modification > RNA 5'-end processing > RNA-dependent RNase P complex > component RPP38/POP3 (1); RNA processing > RNA modification > RNA 5'-end processing > RNA-dependent RNase P complex > component RPP29/POP4 (1); RNA processing > RNA modification > RNA 5'-end processing > RNA-dependent RNase P complex > component RPP14/POP5 (1); RNA processing > RNA modification > RNA 5'-end processing > RNA-dependent RNase P complex > component RPP25/POP6 or RPP20/POP7 (2); RNA processing > RNA modification > RNA 5'-end processing > RNA-dependent RNase P complex > component RPP21 (1)
